A KEGG organism pathway
Organism: Dictyostelium purpureum (cellular slime mold) (Eukaryotes > Protists > Amoebozoa > Dictyostelia)
Derived from the reference map by orthology, which does not show that the pathway is active here.

[Interactions and regulation (reference wiring, genes placed by orthology)]
TalB activates DICPUDRAFT_46519 [ACTB_G1] group (DICPUDRAFT_46519 [ACTB_G1], DICPUDRAFT_48914 [ACTB_G1], DICPUDRAFT_54009 [ACTB_G1], DICPUDRAFT_72359 [ACTB_G1], DICPUDRAFT_72679 [ACTB_G1], DICPUDRAFT_73240 [ACTB_G1], DICPUDRAFT_73394 [ACTB_G1], DICPUDRAFT_74418 [ACTB_G1], DICPUDRAFT_74419 [ACTB_G1], DICPUDRAFT_90232 [ACTB_G1], DICPUDRAFT_91068 [ACTB_G1], DICPUDRAFT_91170 [ACTB_G1], DICPUDRAFT_91392 [ACTB_G1], DICPUDRAFT_91566 [ACTB_G1], DICPUDRAFT_92254 [ACTB_G1], DICPUDRAFT_92405 [ACTB_G1], DICPUDRAFT_92793 [ACTB_G1], DICPUDRAFT_92832 [ACTB_G1]).
DICPUDRAFT_36620 [PXN]/DICPUDRAFT_91310 [PXN] activates DICPUDRAFT_46519 [ACTB_G1] group.
DICPUDRAFT_49816 [VCL] activates DICPUDRAFT_46519 [ACTB_G1] group.
DICPUDRAFT_47922 [ACTN1_4] activates DICPUDRAFT_46519 [ACTB_G1] group.
racJ group (racJ, racW, rac1B, racB, racH, racL, racC, racG, racP, rac1A, racD, racE) indirectly activates DICPUDRAFT_46519 [ACTB_G1] group.
DICPUDRAFT_149892 [PIK3CA_B_D] group (DICPUDRAFT_149892 [PIK3CA_B_D], DICPUDRAFT_35373 [PIK3CA_B_D], DICPUDRAFT_38568 [PIK3CA_B_D], DICPUDRAFT_52203 [PIK3CA_B_D], DICPUDRAFT_58194 [PIK3CA_B_D]) indirectly activates DICPUDRAFT_38849 [AKT].
DICPUDRAFT_38849 [AKT] activates DICPUDRAFT_49312 [MTOR] by phosphorylation.

[Genes]
DICPUDRAFT_149892: hypothetical protein [K00922; EC 2.7.1.153]
DICPUDRAFT_35373: hypothetical protein [K00922; EC 2.7.1.153]
DICPUDRAFT_38568: hypothetical protein [K00922; EC 2.7.1.153]
DICPUDRAFT_52203: hypothetical protein [K00922; EC 2.7.1.153]
DICPUDRAFT_58194: hypothetical protein [K00922; EC 2.7.1.153]
racJ (DICPUDRAFT_147341): hypothetical protein [K04392]
racW (DICPUDRAFT_158834): hypothetical protein [K04392]
rac1B (DICPUDRAFT_168754): rac1B, RHO family GTPase [K04392]
racB (DICPUDRAFT_168757): racB, RHO family GTPase [K04392]
racH (DICPUDRAFT_41217): hypothetical protein [K04392]
racL (DICPUDRAFT_52376): hypothetical protein [K04392]
racC (DICPUDRAFT_55703): hypothetical protein [K04392]
racG (DICPUDRAFT_75463): hypothetical protein [K04392]
racP (DICPUDRAFT_89172): hypothetical protein [K04392]
rac1A (DICPUDRAFT_92985): hypothetical protein [K04392]
racD (DICPUDRAFT_93635): racD, RHO family GTPase [K04392]
racE (DICPUDRAFT_98135): hypothetical protein [K04392]
DICPUDRAFT_38849: hypothetical protein [K04456; EC 2.7.11.1]
DICPUDRAFT_46519: hypothetical protein [K05692]
DICPUDRAFT_48914: hypothetical protein [K05692]
DICPUDRAFT_54009: hypothetical protein [K05692]
DICPUDRAFT_72359: hypothetical protein [K05692]
DICPUDRAFT_72679: hypothetical protein [K05692]
DICPUDRAFT_73240: hypothetical protein [K05692]
DICPUDRAFT_73394: hypothetical protein [K05692]
DICPUDRAFT_74418: hypothetical protein [K05692]
DICPUDRAFT_74419: hypothetical protein [K05692]
DICPUDRAFT_90232: hypothetical protein [K05692]
DICPUDRAFT_91068: hypothetical protein [K05692]
DICPUDRAFT_91170: hypothetical protein [K05692]
DICPUDRAFT_91392: hypothetical protein [K05692]
DICPUDRAFT_91566: hypothetical protein [K05692]
DICPUDRAFT_92254: hypothetical protein [K05692]
DICPUDRAFT_92405: hypothetical protein [K05692]
DICPUDRAFT_92793: hypothetical protein [K05692]
DICPUDRAFT_92832: hypothetical protein [K05692]
DICPUDRAFT_47922: hypothetical protein [K05699]
DICPUDRAFT_49816: hypothetical protein [K05700]
DICPUDRAFT_36620: hypothetical protein [K05760]
DICPUDRAFT_91310: hypothetical protein [K05760]
TalB (DICPUDRAFT_148964): actin binding protein [K06271]
DICPUDRAFT_49312: protein kinase, atypical group [K07203; EC 2.7.11.1]

Name of this pathway: Integrin signaling - Dictyostelium purpureum (cellular slime mold)
KEGG pathway dpp04518
